Transferases: glycosyltransferases (EC 2.4) in the metabolic network rhea_SYNY3 of Synechocystis sp. (strain ATCC 27184 / PCC 6803 / Kazusa)

- purine-nucleoside phosphorylase: alpha-D-ribose 1-phosphate + hypoxanthine <=> inosine + phosphate [generic compartment 1]. Genes: slr1573. EC 2.4.2.1, 2.4.2.28
- purine-nucleoside phosphorylase: alpha-D-ribose 1-phosphate + adenine <=> adenosine + phosphate [generic compartment 1]. Genes: slr1573. EC 2.4.2.1, 2.4.2.28
- ATP phosphoribosyltransferase: diphosphate + 1-(5-phospho-beta-D-ribosyl)-ATP <=> 5-phospho-alpha-D-ribose 1-diphosphate + ATP [generic compartment 1]. Genes: hisG. EC 2.4.2.17
- monoglucosyldiacylglycerol synthase: UDP + a 1,2-diacyl-3-O-(beta-D-glucopyranosyl)-sn-glycerol <=> a 1,2-diacyl-sn-glycerol + UDP-alpha-D-glucose [generic compartment 1]. Genes: sll1377. EC 2.4.1.336
- starch synthase: [(1->4)-alpha-D-glucosyl](n) + ADP-alpha-D-glucose <=> [(1->4)-alpha-D-glucosyl](n+1) + ADP [generic compartment 1]. Genes: glgA or glgA2. EC 2.4.1.21
- peptidoglycan glycosyltransferase: [GlcNAc-(1->4)-Mur2Ac(oyl-L-Ala-gamma-D-Glu-L-Lys-D-Ala-D-Ala)](n)-di-trans,octa-cis-undecaprenyl diphosphate + beta-D-GlcNAc-(1->4)-Mur2Ac(oyl-L-Ala-gamma-D-Glu-L-Lys-D-Ala-D-Ala)-di-trans,octa-cis-undecaprenyl diphosphate <=> [GlcNAc-(1->4)-Mur2Ac(oyl-L-Ala-gamma-D-Glu-L-Lys-D-Ala-D-Ala)](n+1)-di-trans,octa-cis-undecaprenyl diphosphate + di-trans,octa-cis-undecaprenyl diphosphate [generic compartment 1]. Genes: ftsW. EC 2.4.99.28
- tRNA-guanosine(34) preQ1 transglycosylase: guanosine(34) in tRNA + 7-aminomethyl-7-carbaguanine <=> 7-aminomethyl-7-carbaguanosine(34) in tRNA + guanine [generic compartment 1]. Genes: slr0713. EC 2.4.2.29
- S-adenosylmethionine:tRNA ribosyltransferase-isomerase: 7-aminomethyl-7-carbaguanosine(34) in tRNA + S-adenosyl-L-methionine <=> epoxyqueuosine(34) in tRNA + adenine + L-methionine [generic compartment 1]. Genes: queA. EC 2.4.99.17
- glycogen phosphorylase: [(1->4)-alpha-D-glucosyl](n) + phosphate <=> [(1->4)-alpha-D-glucosyl](n-1) + alpha-D-glucose 1-phosphate [generic compartment 1]. Genes: glgP. EC 2.4.1.1
- amidophosphoribosyltransferase: diphosphate + 5-phospho-beta-D-ribosylamine + L-glutamate <=> 5-phospho-alpha-D-ribose 1-diphosphate + L-glutamine + H2O [generic compartment 1]. Genes: purF. EC 2.4.2.14
- S-methyl-5'-thioadenosine phosphorylase: S-methyl-5'-thioadenosine + phosphate <=> 5-(methylsulfanyl)-alpha-D-ribose 1-phosphate + adenine [generic compartment 1]. Genes: mtnP or slr1573. EC 2.4.2.28
- nicotinate-nucleotide diphosphorylase (carboxylating): nicotinate beta-D-ribonucleotide + diphosphate + CO2 <=> 5-phospho-alpha-D-ribose 1-diphosphate + 2 H(+) + quinolinate [generic compartment 1]. Genes: nadC. EC 2.4.2.19
- orotate phosphoribosyltransferase: orotidine 5'-phosphate + diphosphate <=> 5-phospho-alpha-D-ribose 1-diphosphate + orotate [generic compartment 1]. Genes: pyrE. EC 2.4.2.10
- adenine phosphoribosyltransferase: diphosphate + AMP <=> 5-phospho-alpha-D-ribose 1-diphosphate + adenine [generic compartment 1]. Genes: apt. EC 2.4.2.7
- anthranilate phosphoribosyltransferase: diphosphate + N-(5-phospho-beta-D-ribosyl)anthranilate <=> 5-phospho-alpha-D-ribose 1-diphosphate + anthranilate [generic compartment 1]. Genes: slr1867. EC 2.4.2.18
- glucosylglycerol-phosphate synthase: ADP + 2-O-(alpha-D-glucopyranosyl)-sn-glycerol 3-phosphate + H(+) <=> ADP-alpha-D-glucose + sn-glycerol 3-phosphate [generic compartment 1]. Genes: ggpS. EC 2.4.1.213
- undecaprenyldiphospho-muramoylpentapeptide beta-N-acetylglucosaminyltransferase: UDP + di-trans,octa-cis-undecaprenyl diphospho-[N-acetyl-alpha-D-glucosaminyl-(1->4)]-N-acetyl-alpha-D-muramoyl-L-alanyl-D-glutamyl-meso-2,6-diaminopimeloyl-D-alanyl-D-alanine + H(+) <=> UDP-N-acetyl-alpha-D-glucosamine + di-trans,octa-cis-undecaprenyl diphospho-N-acetyl-alpha-D-muramoyl-L-alanyl-D-glutamyl-meso-2,6-diaminopimeloyl-D-alanyl-D-alanine [generic compartment 1]. Genes: murG. EC 2.4.1.227
- uracil phosphoribosyltransferase: diphosphate + UMP <=> 5-phospho-alpha-D-ribose 1-diphosphate + uracil [generic compartment 1]. Genes: pyrR or sll1035. EC 2.4.2.9
- lipid-A-disaccharide synthase: UDP + a lipid A disaccharide <=> a lipid X + a UDP-2-N,3-O-bis[(3R)-3-hydroxyacyl]-alpha-D-glucosamine [generic compartment 1]. Genes: lpxB. EC 2.4.1.182
